Gut microbiome atlas model msp_0628: Glycerolipid metabolism
Organism: Muribaculaceae bacterium sp1 (metagenomic species pangenome msp_0628)
8 reactions.
The model file names no subsystems; reactions are grouped by the subsystem or pathway that their identifiers have in BiGG, VMH, KEGG or MetaCyc, so a group may be only a fragment of its pathway.

1. Glycerol:NAD+ oxidoreductase, EC 1.1.1.1, 1.1.1.2, 1.1.1.21, 1.1.1.72
   NADH + H+ + D-Glyceraldehyde → NAD + Glycerol  (cytosol)

2. ATP:glycerol 3-phosphotransferase, EC 2.7.1.30
   ATP + Glycerol → ADP + Glycerol-3-phosphate  (cytosol)

3. acyl-CoA:sn-glycerol-3-phosphate 1-O-acyltransferase, EC 2.3.1.15
   Glycerol-3-phosphate + Acyl-CoA → CoA + 1-Acyl-sn-glycerol 3-phosphate  (cytosol)

4. 1-acylglycerol-3-phosphate O-acyltransferase, EC 2.3.1.51
   1-Acyl-sn-glycerol 3-phosphate + Acyl-CoA → CoA + 1,2-diacyl-sn-glycerol 3-phosphate  (cytosol)

5. Glycerol:NADP+ oxidoreductase, EC 1.1.1.1, 1.1.1.2, 1.1.1.21, 1.1.1.72
   NADPH + H+ + D-Glyceraldehyde → NADP + Glycerol  (cytosol)

6. ATP:1,2-diacylglycerol 3-phosphotransferase, EC 2.7.1.107
   ATP + 1,2-Diacyl-sn-glycerol → ADP + 1,2-diacyl-sn-glycerol 3-phosphate  (cytosol)

7. 1,2-Diacyl-sn-glycerol acylhydrolase, EC 3.1.1.3, 3.1.1.79
   H2O + 1,2-Diacyl-sn-glycerol → Carboxylic acid + H+ + Glyceride  (cytosol)

8. UDP-sulfoquinovose:diacylglycerol alpha-D-sulfoquinovosyltransferase, EC 2.4.1.-
   UDP-6-sulfoquinovose + 1,2-Diacyl-sn-glycerol ⇌ UDP + SQDG  (cytosol)